A KEGG organism pathway
Organism: Poeciliopsis prolifica (blackstripe livebearer) (Eukaryotes > Animals > Fishes > other Teleostei)
Genes are placed on KEGG's reference pathway by orthology. The organism may not use every step.

Reactions
  Malonyl-[acp] methyl ester => 3-Ketoglutaryl-[acp] methyl ester. Malonyl-[acp] methyl ester + Malonyl-[acyl-carrier protein] <=> 3-Ketoglutaryl-[acp] methyl ester + CO2 + Acyl-carrier protein (R10115, EC 2.3.1.179). Catalysed by 3-oxoacyl-[acyl-carrier-protein] synthase II: oxsm (129352807).
  Glutaryl-[acp] methyl ester => 3-Ketopimeloyl-[acp] methyl ester. Glutaryl-[acp] methyl ester + Malonyl-[acyl-carrier protein] <=> 3-Ketopimeloyl-[acp] methyl ester + CO2 + Acyl-carrier protein (R10119, EC 2.3.1.179). Catalysed by 3-oxoacyl-[acyl-carrier-protein] synthase II: oxsm.
  Biotin => Biotinyl-5'-AMP. ATP + Biotin <=> Diphosphate + Biotinyl-5'-AMP (R01074, EC 6.3.4.10, 6.3.4.11, 6.3.4.15, 6.3.4.9). Catalysed by biotin---protein ligase: hlcs (129354000).
  Biotinyl-5'-AMP => Holo-[carboxylase]. Biotinyl-5'-AMP + Apo-[carboxylase] <=> AMP + Holo-[carboxylase] (R05145, EC 6.3.4.10, 6.3.4.11, 6.3.4.15, 6.3.4.9). Catalysed by biotin---protein ligase: hlcs.
  Biocytin => L-Lysine + Biotin. Biocytin + H2O <=> Biotin + L-Lysine (R01077, EC 3.5.1.12). Catalysed by biotinidase: btd (129378484).

Name of this pathway: Biotin metabolism - Poeciliopsis prolifica (blackstripe livebearer)
KEGG pathway pprl00780
Class: Metabolism > Metabolism of cofactors and vitamins

Biotin (vitamin H or vitamin B7) is the essential cofactor of biotin-dependent carboxylases, such as pyruvate carboxylase and acetyl-CoA carboxylase. Mammals cannot synthesize biotin, while in bacteria, fungi, and plants it is synthesized from pimelate thioester through different pathways. In E. coli and many organisms, pimelate thioester is derived from malonyl-ACP. The pathway starts with the methylation to malonyl-ACP methyl ester, followed by the fatty acid chain elongation cycle to form pimeloyl-ACP methyl ester, which is then demethylated to form pimeloyl-ACP. Pimeloyl-ACP is converted to biotin through the final four steps in the biotin bicyclic ring assembly, which are conserved among biotin-producing organisms. In B. subtilis, biotin is derived from pimeloyl-ACP formed by oxidative cleavage of long-chain acyl-ACPs. Some bacteria synthesize biotin from pimeloyl-CoA derived from pimelate. Biotin is covalently attached to biotin-dependent carboxylase by biotin protein ligase, also known as holocarboxylase synthase in mammals, to form an active holocarboxylase. After degradation of the biotinylated carboxylase into biocytin, it is further degraded by biotinidase to release free biotin, which is recycled in holocarboxylase synthesis. Biotin is catabolized by beta-oxidation of the valeric acid side chain or oxidation of sulfur in the heterocyclic ring.
